One subsystem of 1802.11 (emmamglass/ProbioticsAndWomensHealth), a genome-scale metabolic model of Mycobacterium farcinogenes: 18 reactions and 21 genes.
The model file names no subsystems; reactions are grouped by the subsystem or pathway that their identifiers have in BiGG, VMH, KEGG or MetaCyc, so a group may be only a fragment of its pathway.
Gene identifiers with a prefix, such as mgo:AFA91_01845, appear to be sequence matches in KEGG and can belong to other species.

- trans-4-Carboxymethylenebut-2-en-4-olide + H2O <-> Maleylacetate + H+ in the cytosol. 4-carboxymethylenebut-2-en-4-olide lactonohydrolase (EC 3.1.1.45), encoded by mgo:AFA91_01845 or srj:SRO_0439 or myv:G155_16215 or tpx:Turpa_0281 or afj:AFERRID_03270 or mft:XA26_24250 or mft:XA26_25820.
- 4-Carboxymethylenebut-2-en-4-olide + H2O <-> H+ + Maleylacetate in the cytosol. 4-Carboxymethylenebut-2-en-4-olide lactonohydrolase (EC 3.1.1.45), encoded by mgo:AFA91_01845 or srj:SRO_0439 or myv:G155_16215 or tpx:Turpa_0281 or afj:AFERRID_03270 or mft:XA26_24250 or mft:XA26_25820.
- 2,5-Dichloro-carboxymethylenebut-2-en-4-olide + H2O -> 2,5-Dichloro-4-oxohex-2-enedioate + H+ in the cytosol. 4-carboxymethylenebut-2-en-4-olide lactonohydrolase (EC 3.1.1.45), encoded by mgo:AFA91_01845 or srj:SRO_0439 or myv:G155_16215 or tpx:Turpa_0281 or afj:AFERRID_03270 or mft:XA26_24250 or mft:XA26_25820.
- 2,3,5-Trichlorodienelactone + H2O -> 2,3,5-Trichloromaleylacetate + H+ in the cytosol. 2,3,5-trichlorodienelactone lactonohydrolase (EC 3.1.1.45), encoded by mgo:AFA91_01845 or srj:SRO_0439 or myv:G155_16215 or tpx:Turpa_0281 or afj:AFERRID_03270 or mft:XA26_24250 or mft:XA26_25820.
- Tetrachloro-1,2-benzenediol + O2 -> Tetrachloro-cis,cis-muconate + H+ in the cytosol. tetrachlorocatechol:oxygen 1,2-oxidoreductase (EC 1.13.11.1), encoded by msm:MSMEG_1911.
- H2O + Chloroacetic acid <-> Cl- + H+ + Glycolate in the cytosol. Chloroacetic acid halidohydrolase (EC 3.8.1.2, 3.8.1.3), encoded by noz:DMB37_01465 or nbr:O3I_026365 or myv:G155_00395 or buz:AYM40_22975.
- 2,4,5-Trichloro-2,5-cyclohexadiene-1-ol + H2O <-> 2,5-Dichloro-2,5-cyclohexadiene-1,4-diol + H+ + Cl- in the cytosol. LINB2-RXN (EC 3.8.1.5), encoded by bgq:X265_34605 or mnr:ACZ75_23670 or hlc:CHINAEXTREME17700 or mfj:MFLOJ_07610 or bsol:FSW04_09560.
- 1,3,4,6-Tetrachloro-1,4-cyclohexadiene + H2O <-> H+ + Cl- + 2,4,5-Trichloro-2,5-cyclohexadiene-1-ol in the cytosol. 1,3,4,6-Tetrachloro-1,4-cyclohexadiene chlorohydrolase (EC 3.8.1.5), encoded by bgq:X265_34605 or mnr:ACZ75_23670 or hlc:CHINAEXTREME17700 or mfj:MFLOJ_07610 or bsol:FSW04_09560.
- beta-BHC + H2O <-> beta-2,3,4,5,6-Pentachlorocyclohexanol + H+ + Cl- in the cytosol. beta-hexachlorocyclohexane halidohydrolase (EC 3.8.1.5), encoded by bgq:X265_34605 or mnr:ACZ75_23670 or hlc:CHINAEXTREME17700 or mfj:MFLOJ_07610 or bsol:FSW04_09560.
- H2O + beta-2,3,4,5,6-Pentachlorocyclohexanol <-> beta-2,3,5,6-Tetrachloro-1,4-cyclohexanediol + H+ + Cl- in the cytosol. beta-2,3,4,5,6-Pentachlorocyclohexanol halidohydrolase (EC 3.8.1.5), encoded by bgq:X265_34605 or mnr:ACZ75_23670 or hlc:CHINAEXTREME17700 or mfj:MFLOJ_07610 or bsol:FSW04_09560.
- H+ + 3-Chloro-cis,cis-muconate <-> Protoanemonin + CO2 + Cl- in the cytosol. rxn03691 (EC 5.5.1.1), encoded by xar:XB05_19215.
- Protoanemonin + H2O <-> cis-Acetylacrylate + H+ in the cytosol. Protoanemonin lactonohydrolase (EC 3.1.1.45), encoded by mgo:AFA91_01845 or srj:SRO_0439 or myv:G155_16215 or tpx:Turpa_0281 or afj:AFERRID_03270 or mft:XA26_24250 or mft:XA26_25820.
- 2,4-D + O2 + 2-Oxoglutarate -> CO2 + Succinate + Glyoxalate + 2,4-Dichlorophenol in the cytosol. rxn06912 (EC 1.14.11.-), encoded by svc:STVA_09950.
- 2,4-Dichlorophenol + NADPH + O2 + H+ -> 3,5-Dichlorocatechol + H2O + NADP in the cytosol. 2,4-dichlorophenol,NADPH:oxygen oxidoreductase(6-hydroxylating) (EC 1.14.13.20), encoded by ppul:RO07_24965.
- 2 4-CPA + O2 -> 2 Glyoxalate + 2 p-Chlorophenol in the cytosol. rxn03786 (EC 1.14.11.-), encoded by svc:STVA_09950.
- p-Chlorophenol + NADPH + O2 + H+ -> H2O + NADP + 4-Chlorocatechol in the cytosol. 4-Chlorophenol,Nadph:Oxygen Oxidoreductase (6-Hydroxylating) (EC 1.14.13.-, 1.14.13.20, 1.14.13.7), encoded by ppul:RO07_24965.
- 4-Chlorocatechol + O2 -> 3-Chloro-cis,cis-muconate + 2 H+ in the cytosol. rxn02969 (EC 1.13.11.1), encoded by msm:MSMEG_1911.
- O2 + 4-Chlorocatechol -> 5-Chloro-2-hydroxymuconic semialdehyde + H+ in the cytosol. rxn03706 (EC 1.13.11.2), encoded by daa:AKL17_2941.

Subsystem: Chlorocyclohexane and chlorobenzene degradation